Organism: Aegilops tauschii
Source: MapMan bin assignment (PLAZA 5.0)

Genes assigned to this bin (2):
- AET5Gv20510800
- AET3Gv21216900

MapMan bin: Protein homeostasis > proteolysis > metallopeptidase activities > aminopeptidase activities > M18-class aspartyl aminopeptidase (DAP)
Identifier: 19.4.5.6.4
Parent bin: Protein homeostasis > proteolysis > metallopeptidase activities > aminopeptidase activities
